A KEGG organism pathway
Organism: Spiribacter salinus (Prokaryotes > Bacteria > other Gammaproteobacteria > Spiribacter)
Derived from the reference map by orthology, which does not show that the pathway is active here.

[Reactions]
Phenylpyruvate <=> L-Phenylalanine. L-Phenylalanine + 2-Oxoglutarate <=> Phenylpyruvate + L-Glutamate (R00694, EC 2.6.1.1, 2.6.1.9). Catalysed by aspartate aminotransferase: SPISAL_03465; histidinol-phosphate aminotransferase: SPISAL_05765.
D-Phenylalanine => Phenylpyruvate. D-Phenylalanine + H2O + Quinone <=> Phenylpyruvate + Ammonia + Hydroquinone (R01374, EC 1.4.5.1). Catalysed by D-amino-acid dehydrogenase: SPISAL_01185, SPISAL_05110.
D-Phenylalanine <=> Phenylpyruvate. D-Phenylalanine + 2-Oxoglutarate <=> Phenylpyruvate + D-Glutamate (R01582, EC 2.6.1.21). Catalysed by D-alanine transaminase: SPISAL_06195.
L-Phenylalanine => 2-Phenylacetamide. L-Phenylalanine + Oxygen <=> 2-Phenylacetamide + CO2 (R00698, EC 1.11.1.21). Catalysed by catalase-peroxidase: SPISAL_05305.
Phenethylamine <=> Phenylacetaldehyde. Phenethylamine + Oxygen + H2O <=> Phenylacetaldehyde + Ammonia + Hydrogen peroxide (R02613, EC 1.4.3.4). Catalysed by monoamine oxidase: SPISAL_05160.

The pathway described above: Phenylalanine metabolism - Spiribacter salinus
KEGG pathway ssal00360
Class: Metabolism > Amino acid metabolism
